PpGpp biosynthesis in Aneurinibacillus soli

Class: Purine metabolism. Proteins placed by automatic annotation (unreviewed entries).

Sub-pathway: ppGpp from GTP
Step 1 of 2: GTP diphosphokinase (EC 2.7.6.5). Genes: relA (CB4_01205, A0A0U5B7W8)
  GTP + ATP = guanosine 3'-diphosphate 5'-triphosphate + AMP [RHEA:22088]

Not placed at a step:
Other members. Genes: yjbM (CB4_03104, A0A0U5B688)
